A KEGG organism pathway
Organism: Dokdonia sp. 4H-3-7-5 (Prokaryotes > Bacteria > Bacteroidota > Dokdonia)
Derived from the reference map by orthology, which does not show that the pathway is active here.

## Reaction sequence 1
1) L-Serine + L-Homocysteine => L-Cystathionine. L-Serine + L-Homocysteine <=> L-Cystathionine + H2O (R01290, EC 4.2.1.22). Catalysed by cystathionine beta-synthase: Krodi_0116, Krodi_2944.
2) L-Cystathionine <=> L-Cysteine. L-Cystathionine + H2O <=> L-Cysteine + Ammonia + 2-Oxobutanoate (R01001, EC 4.4.1.1). Catalysed by cystathionine gamma-lyase: Krodi_1303.

## Reaction sequence 2 (genes listed for only part of it)
1) L-Aspartate => 4-Phospho-L-aspartate. ATP + L-Aspartate <=> ADP + 4-Phospho-L-aspartate (R00480, EC 2.7.2.4). Catalysed by aspartate kinase: Krodi_0972, Krodi_1509; bifunctional aspartokinase / homoserine dehydrogenase 1: Krodi_2445.
2) 4-Phospho-L-aspartate => L-Aspartate 4-semialdehyde. L-Aspartate 4-semialdehyde + Orthophosphate + NADP+ <=> 4-Phospho-L-aspartate + NADPH + H+ (R02291, EC 1.2.1.11). Catalysed by aspartate-semialdehyde dehydrogenase: Krodi_1315.
3) L-Aspartate 4-semialdehyde <=> L-Homoserine. L-Homoserine + NAD+ <=> L-Aspartate 4-semialdehyde + NADH + H+ (R01773, EC 1.1.1.3). Catalysed by homoserine dehydrogenase: Krodi_0752; bifunctional aspartokinase / homoserine dehydrogenase 1: Krodi_2445. Alternatively: L-Homoserine + NADP+ <=> L-Aspartate 4-semialdehyde + NADPH + H+ (R01775, EC 1.1.1.3). Catalysed by homoserine dehydrogenase: Krodi_0752; bifunctional aspartokinase / homoserine dehydrogenase 1: Krodi_2445.
4) L-Homoserine <=> O-Succinyl-L-homoserine. Reaction R01777. No gene is listed for this step.
5) O-Succinyl-L-homoserine => L-Cystathionine. Reaction R03260. No gene is listed for this step.
6) From the product of step 3: L-Homoserine => O-Phospho-L-homoserine. ATP + L-Homoserine <=> ADP + O-Phospho-L-homoserine (R01771, EC 2.7.1.39). Catalysed by homoserine kinase: Krodi_2444.
7) O-Phospho-L-homoserine => L-Cystathionine. Reaction R13363. No gene is listed for this step.
8) L-Cystathionine => L-Homocysteine. L-Cystathionine + H2O <=> L-Homocysteine + Ammonia + Pyruvate (R01286, EC 4.4.1.13). Catalysed by cysteine-S-conjugate beta-lyase: Krodi_2921.
9) L-Homocysteine => L-Methionine. 5-Methyltetrahydrofolate + L-Homocysteine <=> Tetrahydrofolate + L-Methionine (R00946, EC 2.1.1.13). Catalysed by 5-methyltetrahydrofolate--homocysteine methyltransferase: Krodi_0749, Krodi_0750.

## Reaction sequence 3 (genes listed for only part of it)
1) L-Methionine => S-Adenosyl-L-methionine. Orthophosphate + Diphosphate + S-Adenosyl-L-methionine <=> ATP + L-Methionine + H2O (R00177, EC 2.5.1.6). Catalysed by S-adenosylmethionine synthetase: Krodi_0755.
2) S-Adenosyl-L-methionine => S-Adenosyl-L-homocysteine. Reaction R04858. No gene is listed for this step.
3) S-Adenosyl-L-homocysteine => L-Homocysteine. S-Adenosyl-L-homocysteine + H2O <=> Adenosine + L-Homocysteine (R00192, EC 3.13.2.1). Catalysed by adenosylhomocysteinase: Krodi_1370.
4) L-Serine + L-Homocysteine => L-Cystathionine. Reaction R01290 (Krodi_0116, Krodi_2944), as in step 1 of reaction sequence 1.

## Further reactions
* L-Serine <=> O-Acetyl-L-serine. L-Serine + Acetyl-CoA <=> O-Acetyl-L-serine + CoA (R00586, EC 2.3.1.30). Catalysed by serine O-acetyltransferase: Krodi_1721, Krodi_2072.
* L-Methionine => Methanethiol. L-Methionine + H2O <=> Methanethiol + Ammonia + 2-Oxobutanoate (R00654, EC 4.4.1.11). Catalysed by methionine-gamma-lyase: Krodi_0199.
* Methanethiol => L-Methionine. O-Acetyl-L-homoserine + Methanethiol <=> L-Methionine + Acetate (R00651, EC 2.5.1.49). Catalysed by O-acetylhomoserine (thiol)-lyase: Krodi_0754.
* O-Acetyl-L-homoserine => L-Homocysteine. O-Acetyl-L-homoserine + Hydrogen sulfide <=> L-Homocysteine + Acetate (R01287, EC 2.5.1.49). Catalysed by O-acetylhomoserine (thiol)-lyase: Krodi_0754.
* O-Acetyl-L-homoserine => L-Homocysteine. O-Acetyl-L-homoserine + Thiosulfate + Thioredoxin + H+ <=> L-Homocysteine + Sulfite + Thioredoxin disulfide + Acetate (R02026). Catalysed by O-acetylhomoserine (thiol)-lyase: Krodi_0754.
* 2-Oxobutanoate <=> (S)-2-Aminobutanoate. (S)-2-Aminobutanoate + 2-Oxoglutarate <=> 2-Oxobutanoate + L-Glutamate (R10991, EC 2.6.1.42). Catalysed by branched-chain amino acid aminotransferase: Krodi_0720, Krodi_0298.
* O-Succinyl-L-homoserine => L-Homocysteine. O-Succinyl-L-homoserine + Hydrogen sulfide <=> L-Homocysteine + Succinate (R01288, EC 2.5.1.-). Catalysed by O-succinylhomoserine sulfhydrylase: Krodi_0751.
* L-Cysteine <=> Pyruvate. L-Cysteine + H2O <=> Hydrogen sulfide + Pyruvate + Ammonia (R00782, EC 4.4.1.1, 4.4.1.13). Catalysed by cystathionine gamma-lyase: Krodi_1303; cysteine-S-conjugate beta-lyase: Krodi_2921.
* 3-Sulfino-L-alanine => 3-Sulfinylpyruvate. 3-Sulfino-L-alanine + 2-Oxoglutarate <=> 3-Sulfinylpyruvate + L-Glutamate (R02619, EC 2.6.1.1). Catalysed by aspartate aminotransferase: Krodi_1869, Krodi_1786.
* Mercaptopyruvate => Pyruvate. Mercaptopyruvate + Thioredoxin <=> Hydrogen sulfide + Pyruvate + Thioredoxin disulfide (R03105, EC 2.8.1.2). Catalysed by thiosulfate/3-mercaptopyruvate sulfurtransferase: Krodi_0677.
* L-Cysteine <=> Mercaptopyruvate. L-Cysteine + 2-Oxoglutarate <=> Mercaptopyruvate + Glutamate (R00896, EC 2.6.1.1). Catalysed by aspartate aminotransferase: Krodi_1869, Krodi_1786.
* L-Cysteate <=> 3-Sulfopyruvate. L-Cysteate + 2-Oxoglutarate <=> 3-Sulfopyruvate + L-Glutamate (R02433, EC 2.6.1.1). Catalysed by aspartate aminotransferase: Krodi_1869, Krodi_1786.
* L-Cystine => Thiocysteine. L-Cystine + H2O <=> Pyruvate + Ammonia + Thiocysteine (R02408, EC 4.4.1.1, 4.4.1.13). Catalysed by cystathionine gamma-lyase: Krodi_1303; cysteine-S-conjugate beta-lyase: Krodi_2921.
* L-Serine => Dehydroalanine. L-Serine <=> Dehydroalanine + H2O (R00590, EC 4.3.1.17). Catalysed by L-serine dehydratase: Krodi_2188.
* O-Phospho-L-serine <=> 3-Phosphonooxypyruvate. O-Phospho-L-serine + 2-Oxoglutarate <=> 3-Phosphonooxypyruvate + L-Glutamate (R04173, EC 2.6.1.52). Catalysed by phosphoserine aminotransferase: Krodi_2454.
* 3-Phosphonooxypyruvate <=> 3-Phospho-D-glycerate. 3-Phospho-D-glycerate + NAD+ <=> 3-Phosphonooxypyruvate + NADH + H+ (R01513, EC 1.1.1.95). Catalysed by D-3-phosphoglycerate dehydrogenase / 2-oxoglutarate reductase: Krodi_0982, Krodi_2453.
* 1-Aminocyclopropane-1-carboxylate => 2-Oxobutanoate. 1-Aminocyclopropane-1-carboxylate + H2O <=> 2-Oxobutanoate + Ammonia (R00997, EC 3.5.99.7). Catalysed by 1-aminocyclopropane-1-carboxylate deaminase: Krodi_1617.
* O-Acetyl-L-serine => S-Sulfo-L-cysteine. O-Acetyl-L-serine + Thiosulfate <=> S-Sulfo-L-cysteine + Acetate (R03132, EC 2.5.1.144). Catalysed by S-sulfo-L-cysteine synthase (O-acetyl-L-serine-dependent): Krodi_1720.
* L-Methionine S-oxide => L-Methionine. L-Methionine + Thioredoxin disulfide + H2O <=> L-Methionine S-oxide + Thioredoxin (R02025, EC 1.8.4.14). Catalysed by L-methionine (R)-S-oxide reductase: Krodi_1656.
* (2R)-3-Sulfolactate <=> 3-Sulfopyruvate. (2R)-3-Sulfolactate + NAD+ <=> 3-Sulfopyruvate + NADH + H+ (R07136, EC 1.1.1.37). Catalysed by malate dehydrogenase: Krodi_1926.

Name of this pathway: Cysteine and methionine metabolism - Dokdonia sp. 4H-3-7-5
KEGG pathway kdi00270
Class: Metabolism > Amino acid metabolism

## Modules complete in this genome
* Cysteine biosynthesis, homocysteine + serine => cysteine (M00338)
